Pentose phosphate pathway in Shewanella polaris

Class: Carbohydrate degradation. Proteins placed by automatic annotation (unreviewed entries).

Sub-pathway: D-ribose 5-phosphate from D-ribulose 5-phosphate (non-oxidative stage)
Step 1 of 1: ribose-5-phosphate isomerase (EC 5.3.1.6). Genes: rpiA (FH971_15775, A0A4Y5YHL5)
  aldehydo-D-ribose 5-phosphate = D-ribulose 5-phosphate [RHEA:14657]

Sub-pathway: D-glyceraldehyde 3-phosphate and beta-D-fructose 6-phosphate from D-ribose 5-phosphate and D-xylulose 5-phosphate (non-oxidative stage)
Step 2 of 3: transaldolase (EC 2.2.1.2). Genes: tal (FH971_05285, A0A4Y5YD00)
  D-sedoheptulose 7-phosphate + D-glyceraldehyde 3-phosphate = D-erythrose 4-phosphate + beta-D-fructose 6-phosphate [RHEA:17053]

Sub-pathway: D-ribulose 5-phosphate from D-glucose 6-phosphate (oxidative stage)
Step 1 of 3: glucose-6-phosphate dehydrogenase (NADP(+)) (EC 1.1.1.49); glucose-6-phosphate dehydrogenase [NAD(P)(+)] (EC 1.1.1.363). Genes: zwf (FH971_10505, A0A4Y5YFH1)
  D-glucose 6-phosphate + NADP(+) = 6-phospho-D-glucono-1,5-lactone + NADPH + H(+) [RHEA:15841]
Step 2 of 3: 6-phosphogluconolactonase (EC 3.1.1.31). Genes: pgl (FH971_10500, A0A4Y5YFI1)
  6-phospho-D-glucono-1,5-lactone + H2O = 6-phospho-D-gluconate + H(+) [RHEA:12556]
Step 3 of 3: phosphogluconate dehydrogenase (NADP(+)-dependent, decarboxylating) (EC 1.1.1.44). Genes: gndA (FH971_06160, A0A4Y5YCX9)
  6-phospho-D-gluconate + NADP(+) = D-ribulose 5-phosphate + CO2 + NADPH [RHEA:10116]
